O-Antigen nucleotide sugar biosynthesis - Burkholderia anthina
KEGG pathway bann00541
Organism: Burkholderia anthina (Prokaryotes > Bacteria > Betaproteobacteria > Burkholderia)
Derived from the reference map by orthology, which does not show that the pathway is active here.
Only part of this genome's gene assignments is listed here.
Class: Metabolism > Glycan biosynthesis and metabolism

## ADP-LDmanHep biosynthesis, sedoheptulose-7P => ADP-LDmanHep (module M00064, complete in this genome)
Step 1: Sedoheptulose 7-phosphate => D-glycero-beta-D-manno-Heptose 7-phosphate. Reaction R05645.
Step 2: D-glycero-beta-D-manno-Heptose 7-phosphate => D-glycero-beta-D-manno-Heptose 1,7-bisphosphate. ATP + D-glycero-beta-D-manno-Heptose 7-phosphate <=> ADP + D-glycero-beta-D-manno-Heptose 1,7-bisphosphate (R05646, EC 2.7.1.167). Catalysed by D-glycero-beta-D-manno-heptose-7-phosphate kinase: rfaE1 (JFN94_05080).
Step 3: D-glycero-beta-D-manno-Heptose 1,7-bisphosphate => D-glycero-beta-D-manno-Heptose 1-phosphate. D-glycero-beta-D-manno-Heptose 1,7-bisphosphate + H2O <=> D-glycero-beta-D-manno-Heptose 1-phosphate + Orthophosphate (R05647, EC 3.1.3.82). Catalysed by D-glycero-D-manno-heptose 1,7-bisphosphate phosphatase: gmhB (JFN94_13865).
Step 4: D-glycero-beta-D-manno-Heptose 1-phosphate => ADP-D-glycero-beta-D-manno-heptose. ATP + D-glycero-beta-D-manno-Heptose 1-phosphate <=> Diphosphate + ADP-D-glycero-beta-D-manno-heptose (R05644, EC 2.7.7.70). Catalysed by D-glycero-beta-D-manno-heptose 1-phosphate adenylyltransferase: rfaE2 (JFN94_14910).
Step 5: ADP-D-glycero-beta-D-manno-heptose <=> ADP-L-glycero-beta-D-manno-heptose (R05176, EC 5.1.3.20). Catalysed by ADP-L-glycero-D-manno-heptose 6-epimerase: rfaD (JFN94_05085).

## dTDP-L-Rha biosynthesis, Glc-1P => dTDP-L-Rha (module M00793, complete in this genome)
Step 1: D-Glucose 1-phosphate => dTDP-glucose. dTTP + D-Glucose 1-phosphate <=> Diphosphate + dTDP-glucose (R02328, EC 2.7.7.24). Catalysed by glucose-1-phosphate thymidylyltransferase: rfbA (JFN94_03660), rfbA (JFN94_04150).
Step 2: dTDP-glucose => dTDP-4-oxo-6-deoxy-D-glucose. dTDP-glucose <=> dTDP-4-oxo-6-deoxy-D-glucose + H2O (R06513, EC 4.2.1.46). Catalysed by dTDP-glucose 4,6-dehydratase: rfbB (JFN94_03665), rfbB (JFN94_04145).
Step 3: dTDP-4-oxo-6-deoxy-D-glucose <=> dTDP-4-dehydro-beta-L-rhamnose (R06514, EC 5.1.3.13). Catalysed by dTDP-4-dehydrorhamnose 3,5-epimerase: rfbC (JFN94_03655), rfbC (JFN94_04155).
Step 4: dTDP-4-dehydro-beta-L-rhamnose => dTDP-L-rhamnose. dTDP-L-rhamnose + NADP+ <=> dTDP-4-dehydro-beta-L-rhamnose + NADPH + H+ (R02777, EC 1.1.1.133). Catalysed by dTDP-4-dehydrorhamnose reductase: rfbD (JFN94_03650), rfbD (JFN94_04160).

## CMP-KDO biosynthesis, ribulose-5P => CMP-KDO (module M00063, complete in this genome)
Step 1: D-Ribulose 5-phosphate <=> D-Arabinose 5-phosphate. Reaction R01530.
Step 2: D-Arabinose 5-phosphate => 3-Deoxy-D-manno-octulosonate 8-phosphate. 3-Deoxy-D-manno-octulosonate 8-phosphate + Orthophosphate <=> Phosphoenolpyruvate + D-Arabinose 5-phosphate + H2O (R03254, EC 2.5.1.55). Catalysed by 2-dehydro-3-deoxyphosphooctonate aldolase (KDO 8-P synthase): kdsA (JFN94_10720).
Step 3: 3-Deoxy-D-manno-octulosonate 8-phosphate => 3-Deoxy-D-manno-octulosonate. Reaction R03350.
Step 4: 3-Deoxy-D-manno-octulosonate => CMP-3-deoxy-D-manno-octulosonate. CTP + 3-Deoxy-D-manno-octulosonate <=> Diphosphate + CMP-3-deoxy-D-manno-octulosonate (R03351, EC 2.7.7.38). Catalysed by 3-deoxy-manno-octulosonate cytidylyltransferase (CMP-KDO synthetase): kdsB (JFN94_13090).

## Further reactions
* D-glycero-alpha-D-manno-Heptose 1,7-bisphosphate => D-glycero-alpha-D-manno-Heptose 1-phosphate. D-glycero-alpha-D-manno-Heptose 1,7-bisphosphate + H2O <=> D-glycero-alpha-D-manno-Heptose 1-phosphate + Orthophosphate (R09771, EC 3.1.3.83). Catalysed by D-glycero-D-manno-heptose 1,7-bisphosphate phosphatase: gmhB.
* GDP-mannose => GDP-4-dehydro-6-deoxy-D-mannose. GDP-mannose <=> GDP-4-dehydro-6-deoxy-D-mannose + H2O (R00888, EC 4.2.1.47). Catalysed by GDPmannose 4,6-dehydratase: gmd (JFN94_04195), gmd (JFN94_22585).
* UDP-N-acetyl-alpha-D-glucosamine <=> UDP-N-acetyl-D-mannosamine (R00420, EC 5.1.3.14). Catalysed by UDP-N-acetylglucosamine 2-epimerase (non-hydrolysing): wecB (JFN94_21335).
* D-Mannose 1-phosphate <=> GDP-mannose. GTP + D-Mannose 1-phosphate <=> Diphosphate + GDP-mannose (R00885, EC 2.7.7.13). Catalysed by mannose-1-phosphate guanylyltransferase / mannose-6-phosphate isomerase: JFN94_04170.
* D-Glucose 1-phosphate <=> UDP-glucose. UTP + D-Glucose 1-phosphate <=> Diphosphate + UDP-glucose (R00289, EC 2.7.7.9). Catalysed by UTP--glucose-1-phosphate uridylyltransferase: galU (JFN94_07325), galU (JFN94_10620), galU (JFN94_22625).
* N-Acetyl-alpha-D-glucosamine 1-phosphate => UDP-N-acetyl-alpha-D-glucosamine. UTP + N-Acetyl-alpha-D-glucosamine 1-phosphate <=> Diphosphate + UDP-N-acetyl-alpha-D-glucosamine (R00416, EC 2.7.7.23). Catalysed by bifunctional UDP-N-acetylglucosamine pyrophosphorylase / glucosamine-1-phosphate N-acetyltransferase: glmU (JFN94_15245).

## Modules complete in this genome
* CMP-KDO biosynthesis, ribulose-5P => CMP-KDO (M00063)
* ADP-LDmanHep biosynthesis, sedoheptulose-7P => ADP-LDmanHep (M00064)
* dTDP-L-Rha biosynthesis, Glc-1P => dTDP-L-Rha (M00793)
* GDP-6-deoxy-Tal biosynthesis, GDP-Man => GDP-6-deoxy-Tal (M01019)
